Amino sugar and nucleotide sugar metabolism - Neogale vison (American mink)
KEGG pathway nvs00520
Organism: Neogale vison (American mink) (Eukaryotes > Animals > Mammals > Carnivora)
Projected from a reference pathway through KEGG orthologs, so not all of it need apply to this organism.
Class: Metabolism > Glycan biosynthesis and metabolism

UDP-GlcNAc biosynthesis, eukaryotes, Fru-6P => UDP-GlcNAc (module M00892, complete in this genome)
1) D-Fructose 6-phosphate => D-Glucosamine 6-phosphate. L-Glutamine + D-Fructose 6-phosphate <=> L-Glutamate + D-Glucosamine 6-phosphate (R00768, EC 2.6.1.16). Catalysed by glutamine---fructose-6-phosphate transaminase (isomerizing): GFPT1 (122914949), GFPT2 (122915639).
2) D-Glucosamine 6-phosphate => N-Acetyl-D-glucosamine 6-phosphate. Acetyl-CoA + D-Glucosamine 6-phosphate <=> CoA + N-Acetyl-D-glucosamine 6-phosphate (R02058, EC 2.3.1.4). Catalysed by glucosamine-phosphate N-acetyltransferase: GNPNAT1 (122894068).
3) N-Acetyl-D-glucosamine 6-phosphate <=> N-Acetyl-alpha-D-glucosamine 1-phosphate (R08193, EC 5.4.2.3). Catalysed by phosphoacetylglucosamine mutase: PGM3 (122905053).
4) N-Acetyl-alpha-D-glucosamine 1-phosphate => UDP-N-acetyl-alpha-D-glucosamine. UTP + N-Acetyl-alpha-D-glucosamine 1-phosphate <=> Diphosphate + UDP-N-acetyl-alpha-D-glucosamine (R00416, EC 2.7.7.23). Catalysed by UDP-N-acetylglucosamine/UDP-N-acetylgalactosamine diphosphorylase: UAP1L1 (122917074), UAP1 (122918389).

UDP-Glc biosynthesis, Glc => UDP-Glc (module M00549, complete in this genome)
1) alpha-D-Glucose => alpha-D-Glucose 6-phosphate. ATP + alpha-D-Glucose <=> ADP + alpha-D-Glucose 6-phosphate (R01786, EC 2.7.1.1, 2.7.1.2). Catalysed by hexokinase: HK3 (122892422), HKDC1 (122900744), HK1 (122900745), HK2 (122915030); glucokinase: GCK (122905382).
2) alpha-D-Glucose 6-phosphate <=> D-Glucose 1-phosphate. D-Glucose 1-phosphate <=> alpha-D-Glucose 6-phosphate (R00959, EC 5.4.2.2). Catalysed by phosphoglucomutase: PGM1 (122900045); phosphoglucomutase / phosphopentomutase: PGM2 (122889521).
3) D-Glucose 1-phosphate <=> UDP-glucose. UTP + D-Glucose 1-phosphate <=> Diphosphate + UDP-glucose (R00289, EC 2.7.7.9). Catalysed by UTP--glucose-1-phosphate uridylyltransferase: UGP2 (122916528).

GDP-Man biosynthesis, Man => GDP-Man (module M01015, complete in this genome)
1) D-Mannose => D-Mannose 6-phosphate. ATP + D-Mannose <=> ADP + D-Mannose 6-phosphate (R01326, EC 2.7.1.1). Catalysed by hexokinase: HK3, HKDC1, HK1, HK2.
2) D-Mannose 6-phosphate <=> D-Mannose 1-phosphate (R01818, EC 5.4.2.8). Catalysed by phosphomannomutase: PMM1 (122891607), PMM2 (122896001).
3) D-Mannose 1-phosphate <=> GDP-mannose. GTP + D-Mannose 1-phosphate <=> Diphosphate + GDP-mannose (R00885, EC 2.7.7.13). Catalysed by mannose-1-phosphate guanylyltransferase: GMPPA (122902343), GMPPB (122909422).

UDP-Gal biosynthesis, Gal => UDP-Gal (module M00554, complete in this genome)
1) alpha-D-Galactose => alpha-D-Galactose 1-phosphate. ATP + alpha-D-Galactose <=> ADP + alpha-D-Galactose 1-phosphate (R01092, EC 2.7.1.6). Catalysed by galactokinase: GALK1 (122905981).
2) alpha-D-Galactose 1-phosphate <=> UDP-alpha-D-galactose. UDP-glucose + alpha-D-Galactose 1-phosphate <=> D-Glucose 1-phosphate + UDP-alpha-D-galactose (R00955, EC 2.7.7.12). Catalysed by UDPglucose--hexose-1-phosphate uridylyltransferase: GALT (122917507).

GDP-L-Fuc biosynthesis, L-Fuc => GDP-L-Fuc (module M01001, complete in this genome)
1) L-Fucose => L-Fucose 1-phosphate. ATP + L-Fucose <=> ADP + L-Fucose 1-phosphate (R03161, EC 2.7.1.52). Catalysed by fucokinase: FCSK (122911255).
2) L-Fucose 1-phosphate <=> GDP-L-fucose. GTP + L-Fucose 1-phosphate <=> Diphosphate + GDP-L-fucose (R01951, EC 2.7.7.30). Catalysed by fucose-1-phosphate guanylyltransferase: 122900093.

UDP-Xyl/L-Ara biosynthesis, UDP-Glc => UDP-Xyl => UDP-L-Ala (module M00997, partly present)
1) UDP-glucose => UDP-glucuronate. UDP-glucose + H2O + 2 NAD+ <=> UDP-glucuronate + 2 NADH + 2 H+ (R00286, EC 1.1.1.22). Catalysed by UDPglucose 6-dehydrogenase: UGDH (122889386).
2) UDP-glucuronate => UDP-D-xylose. UDP-glucuronate <=> UDP-D-xylose + CO2 (R01384, EC 4.1.1.35). Catalysed by UDP-glucuronate decarboxylase: UXS1 (122916412).
3) UDP-D-xylose <=> UDP-L-arabinose. Reaction R01473. No gene is listed for this step.

Further reactions
* N-Acetyl-alpha-D-galactosamine 1-phosphate <=> UDP-N-acetyl-D-galactosamine. UTP + N-Acetyl-alpha-D-galactosamine 1-phosphate <=> Diphosphate + UDP-N-acetyl-D-galactosamine (R10183, EC 2.7.7.83). Catalysed by UDP-N-acetylglucosamine/UDP-N-acetylgalactosamine diphosphorylase: UAP1L1, UAP1.
* N-Acetyl-D-glucosamine => N-Acetyl-D-glucosamine 6-phosphate. ATP + N-Acetyl-D-glucosamine <=> ADP + N-Acetyl-D-glucosamine 6-phosphate (R01201, EC 2.7.1.59). Catalysed by N-acetylglucosamine kinase: NAGK (122914972).
* D-Fructose 6-phosphate <=> D-Mannose 6-phosphate. D-Mannose 6-phosphate <=> D-Fructose 6-phosphate (R00772, EC 5.3.1.8). Catalysed by mannose-6-phosphate isomerase: MPI (122894406).
* UDP-glucose <=> UDP-alpha-D-galactose (R00291, EC 5.1.3.2). Catalysed by UDP-glucose 4-epimerase: GALE (122899566).
* D-Glucosamine 6-phosphate => D-Fructose 6-phosphate. D-Glucosamine 6-phosphate + H2O <=> D-Fructose 6-phosphate + Ammonia (R00765, EC 3.5.99.6). Catalysed by glucosamine-6-phosphate deaminase: GNPDA1 (122889928), GNPDA2 (122919163).
* Chitin => N-Acetyl-D-glucosamine. Chitin + H2O <=> N-Acetyl-D-glucosamine + Chitin (R01206, EC 3.2.1.14). Catalysed by chitinase: CHIA (122899180), CHIT1 (122918186).
* N-Acetyl-D-glucosamine <=> N-Acetyl-D-mannosamine (R01207, EC 5.1.3.8). Catalysed by N-acylglucosamine 2-epimerase: RENBP (122896748).
* N-Acetyl-D-mannosamine => N-Acetyl-D-mannosamine 6-phosphate. ATP + N-Acetyl-D-mannosamine <=> ADP + N-Acetyl-D-mannosamine 6-phosphate (R02705, EC 2.7.1.60). Catalysed by bifunctional UDP-N-acetylglucosamine 2-epimerase / N-acetylmannosamine kinase: GNE (122917463).
* N-Acetyl-D-glucosamine 6-phosphate => D-Glucosamine 6-phosphate. N-Acetyl-D-glucosamine 6-phosphate + H2O <=> D-Glucosamine 6-phosphate + Acetate (R02059, EC 3.5.1.25). Catalysed by N-acetylglucosamine-6-phosphate deacetylase: AMDHD2 (122895411).
* D-Glucosamine => D-Glucosamine 6-phosphate. ATP + D-Glucosamine <=> ADP + D-Glucosamine 6-phosphate (R01961, EC 2.7.1.1). Catalysed by hexokinase: HK3, HKDC1, HK1, HK2.
* Chitin => Chitobiose. Chitin + H2O <=> Chitobiose + Chitin (R02334, EC 3.2.1.14). Catalysed by chitinase: CHIA, CHIT1.
* Chitobiose => N-Acetyl-D-glucosamine. Chitobiose + H2O <=> 2 N-Acetyl-D-glucosamine (R00022, EC 3.2.1.52). Catalysed by hexosaminidase: HEXA (122894343), HEXB (122918551).
* alpha-D-Glucose 6-phosphate <=> beta-D-Fructose 6-phosphate (R02740, EC 5.3.1.9). Catalysed by glucose-6-phosphate isomerase: 122890937, GPI (122911524).
* alpha-D-Glucose 6-phosphate <=> D-Fructose 6-phosphate (R13199, EC 5.3.1.9). Catalysed by glucose-6-phosphate isomerase: 122890937, GPI.
* D-Fructose => D-Fructose 6-phosphate. ATP + D-Fructose <=> ADP + D-Fructose 6-phosphate (R00760, EC 2.7.1.1). Catalysed by hexokinase: HK3, HKDC1, HK1, HK2.
* N-Acetyl-D-galactosamine => N-Acetyl-alpha-D-galactosamine 1-phosphate. N-Acetyl-D-galactosamine + ATP <=> N-Acetyl-alpha-D-galactosamine 1-phosphate + ADP (R08967, EC 2.7.1.157). Catalysed by N-acetylgalactosamine kinase: GALK2 (122893728).

Modules complete in this genome
* UDP-Glc biosynthesis, Glc => UDP-Glc (M00549)
* UDP-Gal biosynthesis, Gal => UDP-Gal (M00554)
* UDP-GlcNAc biosynthesis, eukaryotes, Fru-6P => UDP-GlcNAc (M00892)
* UDP-GlcNAc biosynthesis, GlcNAc => UDP-GlcNAc (M01003)
* GDP-Man biosynthesis, Man => GDP-Man (M01015)
* GDP-L-Fuc biosynthesis, L-Fuc => GDP-L-Fuc (M01001)
* GDP-Man biosynthesis, Fru-6P => GDP-Man (M01000)
